# Chlorocyclohexane and chlorobenzene degradation - Nocardioides aromaticivorans
KEGG pathway naro00361
Organism: Nocardioides aromaticivorans (Prokaryotes > Bacteria > Actinomycetota > Nocardioides)
Genes are placed on KEGG's reference pathway by orthology. The organism may not use every step.
Class: Metabolism > Xenobiotics biodegradation and metabolism

## Reactions
- 2-Chloromaleylacetate => 2-Maleylacetate. 2-Chloromaleylacetate + NADH <=> 2-Maleylacetate + NAD+ + Cl- (R05355, EC 1.3.1.32). Catalysed by maleylacetate reductase: CFH99_03515, CFH99_24185.
- Benzene-1,2,4-triol => 2-Maleylacetate. Benzene-1,2,4-triol + Oxygen <=> 2-Maleylacetate (R03891, EC 1.13.11.37). Catalysed by hydroxyquinol 1,2-dioxygenase: CFH99_24190.
- 2,5-Dichloro-4-oxohex-2-enedioate => 2-Chloro-3-oxoadipate. 2,5-Dichloro-4-oxohex-2-enedioate + 2 NADH + 2 H+ <=> 2-Chloro-3-oxoadipate + Hydrochloric acid + 2 NAD+ (R06848, EC 1.3.1.32). Catalysed by maleylacetate reductase: CFH99_03515, CFH99_24185.
- Chloroacetic acid => Glycolate. Chloroacetic acid + H2O <=> Glycolate + Hydrochloric acid (R05287, EC 3.8.1.3). Catalysed by haloacetate dehalogenase: CFH99_14735.
- 2,4-Dichlorophenol => 3,5-Dichlorocatechol. 2,4-Dichlorophenol + Oxygen + NADPH + H+ <=> 3,5-Dichlorocatechol + NADP+ + H2O (R03997, EC 1.14.13.20). Catalysed by 2,4-dichlorophenol 6-monooxygenase: CFH99_24180.
- 4-Chlorophenol => 4-Chlorocatechol. 4-Chlorophenol + Oxygen + NADPH + H+ <=> 4-Chlorocatechol + NADP+ + H2O (R05441, EC 1.14.13.20). Catalysed by 2,4-dichlorophenol 6-monooxygenase: CFH99_24180.
- 4-Chlorocatechol => 3-Chloro-cis,cis-muconate. 4-Chlorocatechol + Oxygen <=> 3-Chloro-cis,cis-muconate (R04258, EC 1.13.11.1). Catalysed by catechol 1,2-dioxygenase: catA (CFH99_20125).
- Tetrachlorocatechol => Tetrachloro-cis,cis-muconate. Tetrachlorocatechol + Oxygen <=> Tetrachloro-cis,cis-muconate (R09134, EC 1.13.11.1). Catalysed by catechol 1,2-dioxygenase: catA.
- 2,3,5-Trichloromaleylacetate => 2,4-Dichloro-3-oxoadipate. 2,3,5-Trichloromaleylacetate + 2 NADH + 2 H+ <=> 2,4-Dichloro-3-oxoadipate + 2 NAD+ + Hydrochloric acid (R09137, EC 1.3.1.32). Catalysed by maleylacetate reductase: CFH99_03515, CFH99_24185.
- 2,3,5-Trichloromaleylacetate => 2,4-Dichloro-3-oxoadipate. 2,3,5-Trichloromaleylacetate + 2 NADPH + 2 H+ <=> 2,4-Dichloro-3-oxoadipate + 2 NADP+ + Hydrochloric acid (R09138, EC 1.3.1.32). Catalysed by maleylacetate reductase: CFH99_03515, CFH99_24185.

## Compounds on the reference map, across all species
CO2; Succinate; Catechol; Phenol; Glycolate; Hydroquinone; 2-Hydroxymuconate semialdehyde; Benzene; 4-Chlorophenol; 2-Maleylacetate; 4-Chlorocatechol; Pentachlorophenol; 2,4-Dichlorophenol; Benzene-1,2,4-triol; 3,5-Dichlorocatechol; Tetrachlorohydroquinone; 2-Chloro-cis,cis-muconate; 3-Chloro-cis,cis-muconate; 2,4-Dichlorophenoxyacetate; 2,4-Dichloro-cis,cis-muconate; cis-1,2-Dihydrobenzene-1,2-diol; cis-4-Carboxymethylenebut-2-en-4-olide; 2-Chloro-2,5-dihydro-5-oxofuran-2-acetate; cis-2-Chloro-4-carboxymethylenebut-2-en-1,4-olide; trans-2-Chloro-4-carboxymethylenebut-2-en-1,4-olide; 3-Chlorocatechol; 6-Chlorobenzene-1,2,4-triol; 2-Chloromaleylacetate; 1,2,4-Trichlorobenzene; gamma-Pentachlorocyclohexene; 1,3,4,6-Tetrachloro-1,4-cyclohexadiene; 2,4,5-Trichloro-2,5-cyclohexadiene-1-ol; 2,5-Dichloro-2,5-cyclohexadiene-1,4-diol; 2,5-Dichlorohydroquinone; Chlorohydroquinone; 2,5-Dichlorophenol; cis,cis-4-Hydroxymuconic semialdehyde; Chloroacetic acid; beta-1,2,3,4,5,6-Hexachlorocyclohexane; delta-3,4,5,6-Tetrachlorocyclohexene; Chlorobenzene; Lindane; 4-Chlorophenoxyacetate; 5-Chloro-2-hydroxymuconic semialdehyde; Protoanemonin; cis-Acetylacrylate; 1,4-Dichlorobenzene; 3,6-Dichloro-cis-1,2-dihydroxycyclohexa-3,5-diene; 3,6-Dichlorocatechol; 2,5-Dichloro-cis,cis-muconate; 2,6-Dichlorophenol; 2,6-Dichlorohydroquinone; 2,4,6-Trichlorophenol; 2,3,6-Trichlorohydroquinone; 2,4,5-Trichlorophenoxyacetic acid; 2,4,5-Trichlorophenol; 5-Chloro-1,2,4-trihydroxybenzene; 2-Hydroxy-1,4-benzoquinone; 5,6-Dichloro-1,3-cyclohexadiene; 3,4,6-Trichlorocatechol; 3,4,6-Trichloro-cis-1,2-dihydroxycyclohexa-3,5-diene; 2,3,5-Trichloro-cis,cis-muconate; 2,5-Dichloro-carboxymethylenebut-2-en-4-olide; 2,5-Dichloro-4-oxohex-2-enedioate; 2-Chloro-3-oxoadipate; 3-Chloro-cis-1,2-dihydroxycyclohexa-3,5-diene; trans-4-Carboxymethylenebut-2-en-4-olide; 2,4-Dichloroaniline; 4-Chloroaniline; beta-2,3,4,5,6-Pentachlorocyclohexanol; beta-2,3,5,6-Tetrachloro-1,4-cyclohexanediol; 3-Chloro-2-hydroxymuconic semialdehyde; 1,2,3,4-Tetrachlorobenzene; cis-Chlorobenzene dihydrodiol; Tetrachlorocatechol; Tetrachloro-cis,cis-muconate; 2,3,5-Trichlorodienelactone; 2,3,5-Trichloromaleylacetate; 2,4-Dichloro-3-oxoadipate; Chloranil; 2,6-Dichloro-p-benzoquinone; 2,5-Dichloro-p-benzoquinone; 5-Chloro-2-hydroxy-p-benzoquinone

## Related pathways
- Citrate cycle (TCA cycle); Benzoate degradation; Glyoxylate and dicarboxylate metabolism
